# Carbohydrate metabolism > nucleotide sugar biosynthesis > GDP-L-fucose biosynthesis > salvage biosynthesis

Organism: Triticum turgidum
Source: MapMan bin assignment (PLAZA 5.0)

Carbohydrate metabolism > nucleotide sugar biosynthesis > GDP-L-fucose biosynthesis > salvage biosynthesis > bifunctional L-fucokinase and GDP-L-fucose pyrophosphorylase (1):
TRITD4Bv1G198940

Identifier: 3.13.2.2
Parent bin: Carbohydrate metabolism > nucleotide sugar biosynthesis > GDP-L-fucose biosynthesis
Child terms with annotated genes: Carbohydrate metabolism > nucleotide sugar biosynthesis > GDP-L-fucose biosynthesis > salvage biosynthesis > bifunctional L-fucokinase and GDP-L-fucose pyrophosphorylase (1)
